Organism: Absidia glauca. Proteins placed by automatic annotation (unreviewed entries).

Sub-pathway: 2-oxobutanoate from L-threonine
Step 1 of 1: threonine ammonia-lyase (EC 4.3.1.19). Genes: ABSGL_03793.1 scaffold 4673 (A0A163JBK3)
  L-threonine = 2-oxobutanoate + NH4(+) [RHEA:22108]

Sub-pathway: L-isoleucine from 2-oxobutanoate
Step 1 of 4: acetolactate synthase (EC 2.2.1.6). Genes: ABSGL_03762.1 scaffold 4673 (A0A163JBN6), ABSGL_06495.1 scaffold 8356 (A0A163JP37)
  2 pyruvate + H(+) = (2S)-2-acetolactate + CO2 [RHEA:25249]
Step 3 of 4: dihydroxy-acid dehydratase (EC 4.2.1.9). Genes: ABSGL_08950.1 scaffold 10588 (A0A168PX21)
  (2R)-2,3-dihydroxy-3-methylbutanoate = 3-methyl-2-oxobutanoate + H2O [RHEA:24809]
  (2R,3R)-2,3-dihydroxy-3-methylpentanoate = (S)-3-methyl-2-oxopentanoate + H2O [RHEA:27694]
Step 3 of 4: dihydroxy-acid dehydratase (EC 4.2.1.9). Genes: ABSGL_02461.1 scaffold 3452 (A0A163J3Q1)
  (2R,3R)-2,3-dihydroxy-3-methylpentanoate = (S)-3-methyl-2-oxopentanoate + H2O [RHEA:27694]
  (2R)-2,3-dihydroxy-3-methylbutanoate = 3-methyl-2-oxobutanoate + H2O [RHEA:24809]

Not placed at a step:
Other members. Genes: ABSGL_09609.1 scaffold 11483 (A0A163K2L9), ABSGL_00699.1 scaffold 913 (A0A168KT29), ABSGL_06915.1 scaffold 8678 (A0A168NTN0), ABSGL_12413.1 scaffold 12745 (A0A168RD07), ABSGL_12493.1 scaffold 12955 (A0A168RFB9)

Pathway: L-isoleucine biosynthesis (amino-acid biosynthesis) in Absidia glauca.
